A KEGG organism pathway
Organism: Pauljensenia hongkongensis (Prokaryotes > Bacteria > Actinomycetota > Pauljensenia)
Genes are placed on KEGG's reference pathway by orthology. The organism may not use every step.
Only part of this genome's gene assignments is listed here.

[Reactions]
* Thiamin diphosphate + 2-Oxobutanoate => 2-(alpha-Hydroxypropyl)thiamine diphosphate. 2-Oxobutanoate + Thiamin diphosphate <=> 2-(alpha-Hydroxypropyl)thiamine diphosphate + CO2 (R10996, EC 1.2.4.4). Catalysed by 2-oxoisovalerate dehydrogenase E1 component: BH719_08865.
* 2-(alpha-Hydroxypropyl)thiamine diphosphate + Enzyme N6-(lipoyl)lysine <=> Enzyme N6-(S-propyldihydrolipoyl)lysine + Thiamin diphosphate (R10997, EC 1.2.4.4). Catalysed by 2-oxoisovalerate dehydrogenase E1 component: BH719_08865.
* Enzyme N6-(dihydrolipoyl)lysine => Enzyme N6-(lipoyl)lysine. Enzyme N6-(dihydrolipoyl)lysine + NAD+ <=> Enzyme N6-(lipoyl)lysine + NADH + H+ (R07618, EC 1.8.1.4). Catalysed by dihydrolipoyl dehydrogenase: BH719_00755.
* Propanoate <=> Propanoyl phosphate. ATP + Propanoate <=> ADP + Propanoyl phosphate (R01353, EC 2.7.2.1). Catalysed by acetate kinase: BH719_04050.
* 2-Hydroxybutanoic acid <=> 2-Oxobutanoate. 2-Hydroxybutanoic acid + NAD+ <=> 2-Oxobutanoate + NADH + H+ (R01000, EC 1.1.1.27). Catalysed by L-lactate dehydrogenase: BH719_02080.

The pathway described above: Propanoate metabolism - Pauljensenia hongkongensis
KEGG pathway phon00640
Class: Metabolism > Carbohydrate metabolism
